XMP biosynthesis via de novo pathway in Gallaecimonas xiamenensis 3-C-1

Class: Purine metabolism. Proteins placed by automatic annotation (unreviewed entries).

Sub-pathway: XMP from IMP
Step 1 of 1: IMP dehydrogenase (EC 1.1.1.205). Genes: guaB (B3C1_08716, K2JKH6)
  IMP + NAD(+) + H2O = XMP + NADH + H(+) [RHEA:11708]
